One subsystem of AGORA2 Kytococcus sedentarius 262 KSED, a genome-scale metabolic model of Kytococcus sedentarius 262 KSED, version 2.01: 12 reactions and 12 genes.
Reactions are grouped by the subsystem they have in other AGORA2 strains.

1. Hexosaminidase, EC 3.2.1.52
   N,N-diacetylchitobiose + H2O <=> 2 N-acetyl-D-glucosamine  (cytoplasm)
   Genes: Kytococcus_sedentarius_262_KSED__.RAST.CDS.6
   MetaNetX MNXR5635

2. N-Acetylglucosamine 2-Epimerase, EC 5.1.3.8
   N-acetyl-D-glucosamine <=> N-acetyl-D-mannosamine  (cytoplasm)
   Genes: Kytococcus_sedentarius_262_KSED__.RAST.CDS.1054 or Kytococcus_sedentarius_262_KSED__.RAST.CDS.1470
   KEGG R01207; MetaNetX MNXR95247

3. N-acetylmannosamine 6-phosphate epimerase, EC 5.1.3.9
   N-acetyl-D-mannosamine 6-phosphate(2-) <=> N-acetyl-D-glucosamine 6-phosphate(2-)  (cytoplasm)
   Genes: Kytococcus_sedentarius_262_KSED__.RAST.CDS.688
   MetaNetX MNXR81674

4. N-Acetylglucosamine-6-Phosphate Deacetylase, EC 3.5.1.25
   N-acetyl-D-glucosamine 6-phosphate(2-) + H2O => Acetate + D-Glucosamine 6-phosphate  (cytoplasm)
   Genes: Kytococcus_sedentarius_262_KSED__.RAST.CDS.1907
   Rhea 22939; KEGG R02059; MetaNetX MNXR95528

5. Glucosamine-6-Phosphate Deaminase, EC 3.5.99.6
   D-Glucosamine 6-phosphate + H2O => D-Fructose 6-phosphate + Ammonium  (cytoplasm)
   Genes: Kytococcus_sedentarius_262_KSED__.RAST.CDS.119
   Rhea 12175; KEGG R00765; MetaNetX MNXR99905

6. Glutamine-Fructose-6-Phosphate Transaminase, EC 2.6.1.16
   D-Fructose 6-phosphate + L-glutamine => D-Glucosamine 6-phosphate + L-glutamate  (cytoplasm)
   Genes: Kytococcus_sedentarius_262_KSED__.RAST.CDS.1491
   MetaNetX MNXR100107

7. UDP-N-Acetylglucosamine Diphosphorylase, EC 2.7.7.23
   N-Acetyl-D-glucosamine 1-phosphate + H+ + UTP => Diphosphate + UDP-N-acetyl-alpha-D-glucosamine(2-)  (cytoplasm)
   Genes: Kytococcus_sedentarius_262_KSED__.RAST.CDS.253 and Kytococcus_sedentarius_262_KSED__.RAST.CDS.253
   MetaNetX MNXR105033

8. UDP-N-acetylglucosamine 2-epimerase, EC 5.1.3.14
   UDP-N-acetyl-alpha-D-glucosamine(2-) <=> UDP-N-acetyl-D-mannosamine  (cytoplasm)
   MetaNetX MNXR55976

9. beta-1,4-N-acetylmannosaminyltransferase, EC 2.4.1.187
   UDP-N-acetyl-D-mannosamine + Undecaprenyl diphospho N-acetyl-glucosamine <=> N-Acetyl-beta-D-mannosaminyl-1,4-N-acetyl-D- glucosaminyldiphosphoundecaprenol + H+ + UDP  (cytoplasm)
   MetaNetX MNXR71097

10. UDP-N-Acetylglucosamine 4-Epimerase, EC 5.1.3.7
   UDP-N-acetyl-alpha-D-glucosamine(2-) <=> UDP-N-acetyl-D-galactosamine(2-)  (cytoplasm)
   Genes: Kytococcus_sedentarius_262_KSED__.RAST.CDS.907 or Kytococcus_sedentarius_262_KSED__.RAST.CDS.22
   MetaNetX MNXR55978

11. UDP-N-acetylglucosamine 1-carboxyvinyltransferase (EC 2.5.1.7)
   Phosphoenolpyruvate + UDP-N-acetyl-alpha-D-glucosamine(2-) <=> phosphate + UDP-N-acetyl-3-O-(1-carboxyvinyl)-D-glucosamine  (cytoplasm)
   Genes: Kytococcus_sedentarius_262_KSED__.RAST.CDS.1816
   MetaNetX MNXR55980

12. UDPgalactopyranose mutase, EC 5.4.99.9
   UDP-D-galactose(2-) => UDP-D-galacto-1,4-furanose  (cytoplasm)
   Genes: Kytococcus_sedentarius_262_KSED__.RAST.CDS.432
   MetaNetX MNXR55999

Genes: Kytococcus_sedentarius_262_KSED__.RAST.CDS.1054, Kytococcus_sedentarius_262_KSED__.RAST.CDS.1470, Kytococcus_sedentarius_262_KSED__.RAST.CDS.1907, Kytococcus_sedentarius_262_KSED__.RAST.CDS.6, Kytococcus_sedentarius_262_KSED__.RAST.CDS.688, Kytococcus_sedentarius_262_KSED__.RAST.CDS.119, Kytococcus_sedentarius_262_KSED__.RAST.CDS.1491, Kytococcus_sedentarius_262_KSED__.RAST.CDS.907, Kytococcus_sedentarius_262_KSED__.RAST.CDS.22, Kytococcus_sedentarius_262_KSED__.RAST.CDS.1816, Kytococcus_sedentarius_262_KSED__.RAST.CDS.253, Kytococcus_sedentarius_262_KSED__.RAST.CDS.432

Subsystem: Aminosugar metabolism